# RNA processing > RNA surveillance > exosome complex > EXO9 core complex > component RRP40

Organism: Saccharum spontaneum
Source: MapMan bin assignment (PLAZA 5.0)

Genes assigned to this bin (1):
- Sspon.03G0009730-2C

Identifier: 16.4.1.1.1
Parent bin: RNA processing > RNA surveillance > exosome complex > EXO9 core complex
